AGORA2 Proteus vulgaris FDAARGOS 556: Butanoate metabolism
Organism: Proteus vulgaris FDAARGOS 556
4 reactions and 6 genes.
Reactions are grouped by the subsystem they have in other AGORA2 strains.

1. (S)-3-Hydroxybutanoyl-coa[c] 3-epimerase (3HBCOAE), EC 5.1.2.3
   (S)-3-hydroxybutanoyl-CoA(4-) <=> (R)-3-hydroxybutanoyl-CoA(4-)  (cytoplasm)
   Genes: Proteus_vulgaris_FDAARGOS_556__.RAST.CDS.3857 or Proteus_vulgaris_FDAARGOS_556__.RAST.CDS.2241

2. acetolactate decarboxylase (ACLDC), EC 4.1.1.5
   (S)-2-Acetolactate + proton => (R)-Acetoin + Carbon dioxide  (cytoplasm)
   Genes: Proteus_vulgaris_FDAARGOS_556__.RAST.CDS.1578

3. acyl-CoA dehydrogenase (butanoyl-CoA) (ACOAD1), EC 1.3.8.1
   crotonoyl-CoA(4-) + proton + Nicotinamide adenine dinucleotide - reduced <=> Butanoyl-CoA + Nicotinamide adenine dinucleotide  (cytoplasm)
   Genes: Proteus_vulgaris_FDAARGOS_556__.RAST.CDS.2924 or Proteus_vulgaris_FDAARGOS_556__.RAST.CDS.467

4. (S,S)-Butane-2,3-diol:NAD+ oxidoreductase (SBTDOX), EC 1.1.1.76
   (S,S)-2,3-Butanediol + Nicotinamide adenine dinucleotide <=> (S)-Acetoin + proton + Nicotinamide adenine dinucleotide - reduced  (cytoplasm)
   Genes: Proteus_vulgaris_FDAARGOS_556__.RAST.CDS.2526

Genes: Proteus_vulgaris_FDAARGOS_556__.RAST.CDS.3857, Proteus_vulgaris_FDAARGOS_556__.RAST.CDS.2241, Proteus_vulgaris_FDAARGOS_556__.RAST.CDS.1578, Proteus_vulgaris_FDAARGOS_556__.RAST.CDS.2924, Proteus_vulgaris_FDAARGOS_556__.RAST.CDS.467, Proteus_vulgaris_FDAARGOS_556__.RAST.CDS.2526